Organism: Rattus norvegicus (translated from human by orthology)
Evidence: text mining, prediction, high-throughput screens or automatic expansion of pathway diagrams; not curated as such by hand

Text-mined or predicted regulation:
1. Phosphorylation at Ser862 by Prkacb [KEA; PMID 17570479]

Target: Gria4
Identifier: P19493
Protein name: Glutamate receptor 4